Hypericibacter-adhaerens (paromita98/RECONSTRUCTION-OF-GENOME-SCALE-METABOLIC-MODEL), a genome-scale metabolic model of Hypericibacter adhaerens: subsystems with one or two reactions (part 2 of 5)

L-asparagine biosynthesis I
1. L-Aspartate:ammonia ligase (AMP-forming), EC 6.3.5.4
   NH3 + ATP + L-Aspartate → PPi + 2 H+ + AMP + L-Asparagine  (cytosol)
   Genes: NZ_CP042582_1_4463143_4461299
2. L-aspartate:L-glutamine amido-ligase (AMP-forming), EC 6.3.5.4
   H2O + ATP + L-Glutamine + L-Aspartate → PPi + 2 H+ + L-Glutamate + AMP + L-Asparagine  (cytosol)
   Genes: NZ_CP042582_1_4463143_4461299

L-asparagine biosynthesis II
1. L-Aspartate:ammonia ligase (AMP-forming), EC 6.3.5.4
   NH3 + ATP + L-Aspartate → PPi + 2 H+ + AMP + L-Asparagine  (cytosol)
   Genes: NZ_CP042582_1_4463143_4461299

PWY-8419
1. L-Aspartate ammonia-lyase, EC 4.3.1.1
   L-Aspartate → NH3 + Fumarate  (cytosol)
   Genes: NZ_CP042582_1_1360996_1359605

4-hydroxy-2-nonenal detoxification
1. glutathione gamma-glutamylaminopeptidase, EC 3.4.19.13
   H2O + GSH → L-Glutamate + Cys-Gly  (cytosol)
   Genes: NZ_CP042582_1_3180995_3179436 or NZ_CP042582_1_590370_588928 or NZ_CP042582_1_771202_772773

S-(6-hydroxy-4-methylhexan-4-yl)-L-cysteinylglycine biosynthesis
1. glutathione gamma-glutamylaminopeptidase, EC 3.4.19.13
   H2O + GSH → L-Glutamate + Cys-Gly  (cytosol)
   Genes: NZ_CP042582_1_3180995_3179436 or NZ_CP042582_1_590370_588928 or NZ_CP042582_1_771202_772773

indole glucosinolate activation (intact plant cell)
1. glutathione gamma-glutamylaminopeptidase, EC 3.4.19.13
   H2O + GSH → L-Glutamate + Cys-Gly  (cytosol)
   Genes: NZ_CP042582_1_3180995_3179436 or NZ_CP042582_1_590370_588928 or NZ_CP042582_1_771202_772773

glutathione biosynthesis
1. gamma-L-Glutamyl-L-cysteine:glycine ligase (ADP-forming), EC 6.3.2.3
   ATP + Glycine + gamma-Glutamylcysteine → Phosphate + H+ + ADP + GSH  (cytosol)
   Genes: NZ_CP042582_1_5541090_5542028

ophthalmate biosynthesis
1. gamma-L-Glutamyl-L-cysteine:glycine ligase (ADP-forming), EC 6.3.2.3
   ATP + Glycine + gamma-Glutamylcysteine → Phosphate + H+ + ADP + GSH  (cytosol)
   Genes: NZ_CP042582_1_5541090_5542028

sulfite oxidation I
1. Sulfite:ferricytochrome-c oxidoreductase, EC 1.8.2.1
   H2O + 2 Cytochrome c3+ + Sulfite → 3 H+ + 2 Cytochrome c2+ + Sulfate  (cytosol)
   Genes: NZ_CP042582_1_5687770_5688915

dissimilatory sulfate reduction I (to hydrogen sufide))
1. ATP:sulfate adenylyltransferase, EC 2.7.7.4
   ATP + Sulfate ⇌ PPi + APS  (cytosol)
   Genes: NZ_CP042582_1_3098062_3096227 and NZ_CP042582_1_3098901_3098113
2. ATP:selenate adenylyltransferase, EC 2.7.7.4
   ATP + Selenate → PPi + H+ + Adenylylselenate  (cytosol)
   Genes: NZ_CP042582_1_3098062_3096227 and NZ_CP042582_1_3098901_3098113

sulfite oxidation III
1. ATP:sulfate adenylyltransferase, EC 2.7.7.4
   ATP + Sulfate ⇌ PPi + APS  (cytosol)
   Genes: NZ_CP042582_1_3098062_3096227 and NZ_CP042582_1_3098901_3098113
2. ATP:selenate adenylyltransferase, EC 2.7.7.4
   ATP + Selenate → PPi + H+ + Adenylylselenate  (cytosol)
   Genes: NZ_CP042582_1_3098062_3096227 and NZ_CP042582_1_3098901_3098113

sulfite oxidation IV
1. Sulfite:oxygen oxidoreductase, EC 1.8.3.1
   H2O + O2 + Sulfite → H+ + H2O2 + Sulfate  (cytosol)
   Genes: NZ_CP042582_1_5687761_5688915

roseoflavin biosynthesis
1. ATP:riboflavin 5'-phosphotransferase, EC 2.7.1.26
   Riboflavin + ATP → H+ + ADP + FMN  (cytosol)
   Genes: NZ_CP042582_1_783837_784649

L-arginine degradation VII (arginase 3 pathway)
1. L-Arginine amidinohydrolase, EC 3.5.3.1
   H2O + L-Arginine → Urea + Ornithine  (cytosol)

canavanine degradation
1. L-Arginine amidinohydrolase, EC 3.5.3.1
   H2O + L-Arginine → Urea + Ornithine  (cytosol)

putrescine biosynthesis III
1. L-Arginine amidinohydrolase, EC 3.5.3.1
   H2O + L-Arginine → Urea + Ornithine  (cytosol)

L-ornithine degradation II (Stickland reaction)
1. L-Arginine iminohydrolase, EC 3.5.3.6
   H2O + L-Arginine → NH3 + Citrulline  (cytosol)
   Genes: NZ_CP042582_1_3220067_3218850
2. Carbamoyl-phosphate:L-ornithine carbamoyltransferase, EC 2.1.3.3
   Carbamoylphosphate + Ornithine → Phosphate + H+ + Citrulline  (cytosol)
   Genes: NZ_CP042582_1_3218804_3217806

PWY4
1. L-Arginine iminohydrolase, EC 3.5.3.6
   H2O + L-Arginine → NH3 + Citrulline  (cytosol)
   Genes: NZ_CP042582_1_3220067_3218850

D-cycloserine biosynthesis
1. acetyl-CoA:L-serine O-acetyltransferase, EC 2.3.1.30
   Acetyl-CoA + L-Serine → CoA + O-Acetyl-L-serine  (cytosol)
   Genes: NZ_CP042582_1_1641695_1642366

N-3-oxalyl-L-2,3-diaminopropanoate biosynthesis
1. acetyl-CoA:L-serine O-acetyltransferase, EC 2.3.1.30
   Acetyl-CoA + L-Serine → CoA + O-Acetyl-L-serine  (cytosol)
   Genes: NZ_CP042582_1_1641695_1642366
2. Oxalyl-CoA:L-2,3-diaminopropanoate N3-oxalyltransferase, EC 2.3.1.58
   Oxalyl-CoA + L-2,3-Diaminopropionate → H+ + CoA + N3-Oxalyl-L-2,3-diaminopropanoate  (cytosol)
   Genes: NZ_CP042582_1_5856678_5855740

vancomycin resistance II
1. serine racemase, EC 5.1.1.10, 5.1.1.18
   L-Serine ⇌ D-Serine  (cytosol)
2. D-Ala-D-Ala dipeptidase, EC 3.4.13.22
   H2O + Ala-Ala → 2 D-Alanine  (cytosol)

PWY-8140
1. serine racemase, EC 5.1.1.10, 5.1.1.18
   L-Serine ⇌ D-Serine  (cytosol)

betanidin degradation
1. methanol:hydrogen-peroxide oxidoreductase, EC 1.11.1.6, 1.11.1.21
   H2O2 + Methanol → 2 H2O + Formaldehyde  (cytosol)
   Genes: NZ_CP042582_1_1527165_1529318

matairesinol biosynthesis
1. methanol:hydrogen-peroxide oxidoreductase, EC 1.11.1.6, 1.11.1.21
   H2O2 + Methanol → 2 H2O + Formaldehyde  (cytosol)
   Genes: NZ_CP042582_1_1527165_1529318

sesamin biosynthesis
1. methanol:hydrogen-peroxide oxidoreductase, EC 1.11.1.6, 1.11.1.21
   H2O2 + Methanol → 2 H2O + Formaldehyde  (cytosol)
   Genes: NZ_CP042582_1_1527165_1529318

justicidin B biosynthesis
1. methanol:hydrogen-peroxide oxidoreductase, EC 1.11.1.6, 1.11.1.21
   H2O2 + Methanol → 2 H2O + Formaldehyde  (cytosol)
   Genes: NZ_CP042582_1_1527165_1529318

baicalein degradation (hydrogen peroxide detoxification)
1. methanol:hydrogen-peroxide oxidoreductase, EC 1.11.1.6, 1.11.1.21
   H2O2 + Methanol → 2 H2O + Formaldehyde  (cytosol)
   Genes: NZ_CP042582_1_1527165_1529318

luteolin triglucuronide degradation
1. methanol:hydrogen-peroxide oxidoreductase, EC 1.11.1.6, 1.11.1.21
   H2O2 + Methanol → 2 H2O + Formaldehyde  (cytosol)
   Genes: NZ_CP042582_1_1527165_1529318

xanthommatin biosynthesis
1. methanol:hydrogen-peroxide oxidoreductase, EC 1.11.1.6, 1.11.1.21
   H2O2 + Methanol → 2 H2O + Formaldehyde  (cytosol)
   Genes: NZ_CP042582_1_1527165_1529318

formaldehyde oxidation IV (thiol-independent)
1. Formaldehyde:NAD+ oxidoreductase, EC 1.2.1.46
   H2O + NAD + Formaldehyde → 2 H+ + NADH + Formate  (cytosol)
   Genes: NZ_CP042582_1_1991488_1992942 or NZ_CP042582_1_2425901_2427379 or NZ_CP042582_1_2951513_2950020 or NZ_CP042582_1_2965620_2967080 or NZ_CP042582_1_3361467_3360052 or NZ_CP042582_1_4076537_4075089 or NZ_CP042582_1_5062101_5063594 or NZ_CP042582_1_5118402_5119871 or NZ_CP042582_1_5355824_5357293 or NZ_CP042582_1_714560_713142 or NZ_CP042582_1_716222_714807 or NZ_CP042582_1_722218_720725 or NZ_CP042582_1_957143_958567

creatinine degradation I
1. Sarcosine:oxygen oxidoreductase (demethylating), EC 1.5.3.1
   H2O + O2 + Sarcosine → H2O2 + Glycine + Formaldehyde  (cytosol)

thiamine salvage I
1. ATP:thiamin-phosphate phosphotransferase, EC 2.7.4.16
   H+ + ATP + Thiamine phosphate → TPP + ADP  (cytosol)

L-ascorbate biosynthesis VII (plants, D-galacturonate pathway)
1. L-Galactono-1,4-lactone:ferricytochrome-c oxidoreductase, EC 1.3.2.3
   2 Cytochrome c3+ + L-Galactono-1,4-lactone → 3 H+ + 2 Cytochrome c2+ + L-Ascorbate  (cytosol)
2. rxn07494, EC 1.3.2.3
   2 Cytochrome c3+ + L-Ascorbate → 2 H+ + 2 Cytochrome c2+ + Dehydroascorbate  (cytosol)

L-ascorbate degradation III
1. rxn02280, EC 1.11.1.11
   2 H+ + 2 Ascorbate radical → L-Ascorbate + Dehydroascorbate  (cytosol)
2. L-Ascorbate:hydrogen-peroxide oxidoreductase, EC 1.11.1.11
   H2O2 + L-Ascorbate → 2 H2O + Dehydroascorbate  (cytosol)

L-ascorbate degradation II (bacterial, aerobic)
1. rxn02280, EC 1.11.1.11
   2 H+ + 2 Ascorbate radical → L-Ascorbate + Dehydroascorbate  (cytosol)
2. L-Ascorbate:hydrogen-peroxide oxidoreductase, EC 1.11.1.11
   H2O2 + L-Ascorbate → 2 H2O + Dehydroascorbate  (cytosol)

S-methyl-L-methionine cycle
1. S-Adenosyl-L-methionine:L-methionine S-methyltransferase, EC 2.1.1.12
   L-Methionine + S-Adenosyl-L-methionine ⇌ S-Adenosyl-homocysteine + S-Methyl-L-methionine  (cytosol)
2. S-Adenosyl-L-methionine:L-methionine S-methyltransferase, EC 2.1.1.12
   S-Adenosyl-L-methionine + Selenomethionine → S-Adenosyl-homocysteine + Se-Methylselenomethionine  (cytosol)

seleno-amino acid detoxification and volatilization II
1. S-Adenosyl-L-methionine:L-methionine S-methyltransferase, EC 2.1.1.12
   L-Methionine + S-Adenosyl-L-methionine ⇌ S-Adenosyl-homocysteine + S-Methyl-L-methionine  (cytosol)
2. S-Adenosyl-L-methionine:L-methionine S-methyltransferase, EC 2.1.1.12
   S-Adenosyl-L-methionine + Selenomethionine → S-Adenosyl-homocysteine + Se-Methylselenomethionine  (cytosol)

L-tyrosine degradation II
1. L-Tryptophan:2-oxoglutarate aminotransferase, EC 2.6.1.1, 2.6.1.57, 2.6.1.27
   2-Oxoglutarate + L-Tryptophan ⇌ L-Glutamate + Indolepyruvate  (cytosol)
   Genes: NZ_CP042582_1_1110883_1112049 or NZ_CP042582_1_1936858_1938024 or NZ_CP042582_1_2632796_2633956
2. 5-Hydroxy-L-tryptophan:2-oxoglutarate aminotransferase, EC 2.6.1.1, 2.6.1.57, 2.6.1.27
   2-Oxoglutarate + 5-Hydroxy-L-tryptophan ⇌ L-Glutamate + 5-Hydroxyindolepyruvate  (cytosol)
   Genes: NZ_CP042582_1_1110883_1112049 or NZ_CP042582_1_1936858_1938024 or NZ_CP042582_1_2632796_2633956

4-hydroxyphenylpyruvate biosynthesis
1. L-Tryptophan:2-oxoglutarate aminotransferase, EC 2.6.1.1, 2.6.1.57, 2.6.1.27
   2-Oxoglutarate + L-Tryptophan ⇌ L-Glutamate + Indolepyruvate  (cytosol)
   Genes: NZ_CP042582_1_1110883_1112049 or NZ_CP042582_1_1936858_1938024 or NZ_CP042582_1_2632796_2633956
2. 5-Hydroxy-L-tryptophan:2-oxoglutarate aminotransferase, EC 2.6.1.1, 2.6.1.57, 2.6.1.27
   2-Oxoglutarate + 5-Hydroxy-L-tryptophan ⇌ L-Glutamate + 5-Hydroxyindolepyruvate  (cytosol)
   Genes: NZ_CP042582_1_1110883_1112049 or NZ_CP042582_1_1936858_1938024 or NZ_CP042582_1_2632796_2633956

L-tyrosine degradation IV (to 4-methylphenol)
1. L-Tryptophan:2-oxoglutarate aminotransferase, EC 2.6.1.1, 2.6.1.57, 2.6.1.27
   2-Oxoglutarate + L-Tryptophan ⇌ L-Glutamate + Indolepyruvate  (cytosol)
   Genes: NZ_CP042582_1_1110883_1112049 or NZ_CP042582_1_1936858_1938024 or NZ_CP042582_1_2632796_2633956
2. 5-Hydroxy-L-tryptophan:2-oxoglutarate aminotransferase, EC 2.6.1.1, 2.6.1.57, 2.6.1.27
   2-Oxoglutarate + 5-Hydroxy-L-tryptophan ⇌ L-Glutamate + 5-Hydroxyindolepyruvate  (cytosol)
   Genes: NZ_CP042582_1_1110883_1112049 or NZ_CP042582_1_1936858_1938024 or NZ_CP042582_1_2632796_2633956

atromentin biosynthesis
1. L-Tryptophan:2-oxoglutarate aminotransferase, EC 2.6.1.1, 2.6.1.57, 2.6.1.27
   2-Oxoglutarate + L-Tryptophan ⇌ L-Glutamate + Indolepyruvate  (cytosol)
   Genes: NZ_CP042582_1_1110883_1112049 or NZ_CP042582_1_1936858_1938024 or NZ_CP042582_1_2632796_2633956
2. 5-Hydroxy-L-tryptophan:2-oxoglutarate aminotransferase, EC 2.6.1.1, 2.6.1.57, 2.6.1.27
   2-Oxoglutarate + 5-Hydroxy-L-tryptophan ⇌ L-Glutamate + 5-Hydroxyindolepyruvate  (cytosol)
   Genes: NZ_CP042582_1_1110883_1112049 or NZ_CP042582_1_1936858_1938024 or NZ_CP042582_1_2632796_2633956

phenylpropanoid biosynthesis, initial reactions
1. L-phenylalanine ammonia-lyase (trans-cinnamate-forming), EC 4.3.1.23, 4.3.1.25
   L-Phenylalanine → NH3 + (E)-Cinnamate  (cytosol)

ephedrine biosynthesis
1. L-phenylalanine ammonia-lyase (trans-cinnamate-forming), EC 4.3.1.23, 4.3.1.25
   L-Phenylalanine → NH3 + (E)-Cinnamate  (cytosol)

trans-cinnamoyl-CoA biosynthesis
1. L-phenylalanine ammonia-lyase (trans-cinnamate-forming), EC 4.3.1.23, 4.3.1.25
   L-Phenylalanine → NH3 + (E)-Cinnamate  (cytosol)

staphyloxanthin biosynthesis
1. Farnesyl-diphosphate:farnesyl-diphosphate farnesyltransferase, EC 2.5.1.21
   2 Farnesyldiphosphate → PPi + H+ + Presqualene diphosphate  (cytosol)
   Genes: NZ_CP042582_1_493911_494702 or NZ_CP042582_1_496297_497079

4,4'-diapolycopenedioate biosynthesis
1. Farnesyl-diphosphate:farnesyl-diphosphate farnesyltransferase, EC 2.5.1.21
   2 Farnesyldiphosphate → PPi + H+ + Presqualene diphosphate  (cytosol)
   Genes: NZ_CP042582_1_493911_494702 or NZ_CP042582_1_496297_497079

vancomycin resistance I
1. (R)-Lactate:NAD+ oxidoreductase, EC 1.1.1.28
   NAD + D-Lactate ⇌ H+ + Pyruvate + NADH  (cytosol)
2. D-Ala-D-Ala dipeptidase, EC 3.4.13.22
   H2O + Ala-Ala → 2 D-Alanine  (cytosol)

PWY-8274
1. (R)-Lactate:NAD+ oxidoreductase, EC 1.1.1.28
   NAD + D-Lactate ⇌ H+ + Pyruvate + NADH  (cytosol)

4-aminobutanoate degradation IV
1. Succinate-semialdehyde:NAD+ oxidoreductase, EC 1.2.1.24
   H2O + NAD + 4-Oxobutanoate → 2 H+ + NADH + Succinate  (cytosol)
   Genes: NZ_CP042582_1_1089414_1090823 or NZ_CP042582_1_1793928_1795355 or NZ_CP042582_1_1991488_1992942 or NZ_CP042582_1_2425901_2427379 or NZ_CP042582_1_2951513_2950020 or NZ_CP042582_1_2965782_2967065 or NZ_CP042582_1_3060313_3058838 or NZ_CP042582_1_3361461_3360064 or NZ_CP042582_1_4032008_4030599 or NZ_CP042582_1_4076537_4075089 or NZ_CP042582_1_4664087_4662633 or NZ_CP042582_1_5062101_5063570 or NZ_CP042582_1_5118402_5119871 or NZ_CP042582_1_5321976_5320555 or NZ_CP042582_1_5355824_5357293 or NZ_CP042582_1_714560_713142 or NZ_CP042582_1_716219_714801 or NZ_CP042582_1_722218_720725 or NZ_CP042582_1_957143_958567

4-aminobutanoate degradation I
1. Succinate-semialdehyde:NAD+ oxidoreductase, EC 1.2.1.24
   H2O + NAD + 4-Oxobutanoate → 2 H+ + NADH + Succinate  (cytosol)
   Genes: NZ_CP042582_1_1089414_1090823 or NZ_CP042582_1_1793928_1795355 or NZ_CP042582_1_1991488_1992942 or NZ_CP042582_1_2425901_2427379 or NZ_CP042582_1_2951513_2950020 or NZ_CP042582_1_2965782_2967065 or NZ_CP042582_1_3060313_3058838 or NZ_CP042582_1_3361461_3360064 or NZ_CP042582_1_4032008_4030599 or NZ_CP042582_1_4076537_4075089 or NZ_CP042582_1_4664087_4662633 or NZ_CP042582_1_5062101_5063570 or NZ_CP042582_1_5118402_5119871 or NZ_CP042582_1_5321976_5320555 or NZ_CP042582_1_5355824_5357293 or NZ_CP042582_1_714560_713142 or NZ_CP042582_1_716219_714801 or NZ_CP042582_1_722218_720725 or NZ_CP042582_1_957143_958567
2. beta-alanine:2-oxoglutarate aminotransferase, EC 2.6.1.120
   2-Oxoglutarate + beta-Alanine ⇌ L-Glutamate + 3-Oxopropanoate  (cytosol)
   Genes: NZ_CP042582_1_1344889_1346136 or NZ_CP042582_1_1463447_1464676 or NZ_CP042582_1_2664959_2666338 or NZ_CP042582_1_3052807_3054156 or NZ_CP042582_1_3054209_3055579 or NZ_CP042582_1_4076895_4078169 or NZ_CP042582_1_4176599_4177957 or NZ_CP042582_1_4968118_4969377

N-methylpyrrolidone degradation
1. Succinate-semialdehyde:NAD+ oxidoreductase, EC 1.2.1.24
   H2O + NAD + 4-Oxobutanoate → 2 H+ + NADH + Succinate  (cytosol)
   Genes: NZ_CP042582_1_1089414_1090823 or NZ_CP042582_1_1793928_1795355 or NZ_CP042582_1_1991488_1992942 or NZ_CP042582_1_2425901_2427379 or NZ_CP042582_1_2951513_2950020 or NZ_CP042582_1_2965782_2967065 or NZ_CP042582_1_3060313_3058838 or NZ_CP042582_1_3361461_3360064 or NZ_CP042582_1_4032008_4030599 or NZ_CP042582_1_4076537_4075089 or NZ_CP042582_1_4664087_4662633 or NZ_CP042582_1_5062101_5063570 or NZ_CP042582_1_5118402_5119871 or NZ_CP042582_1_5321976_5320555 or NZ_CP042582_1_5355824_5357293 or NZ_CP042582_1_714560_713142 or NZ_CP042582_1_716219_714801 or NZ_CP042582_1_722218_720725 or NZ_CP042582_1_957143_958567

nicotine degradation I (pyridine pathway)
1. Succinate-semialdehyde:NADP+ oxidoreductase, EC 1.2.1.79
   H2O + NADP + 4-Oxobutanoate → 2 H+ + NADPH + Succinate  (cytosol)
   Genes: NZ_CP042582_1_1089426_1090826 or NZ_CP042582_1_1532200_1530821 or NZ_CP042582_1_1793949_1795343 or NZ_CP042582_1_1991488_1992942 or NZ_CP042582_1_2425901_2427379 or NZ_CP042582_1_2951513_2950020 or NZ_CP042582_1_2965782_2967065 or NZ_CP042582_1_3060313_3058838 or NZ_CP042582_1_4032041_4030596 or NZ_CP042582_1_4076537_4075089 or NZ_CP042582_1_4664084_4662636 or NZ_CP042582_1_5062143_5063585 or NZ_CP042582_1_5118414_5119880 or NZ_CP042582_1_5321976_5320555 or NZ_CP042582_1_5355824_5357293 or NZ_CP042582_1_714560_713142 or NZ_CP042582_1_716219_714801 or NZ_CP042582_1_722218_720725 or NZ_CP042582_1_957143_958567
2. beta-alanine:2-oxoglutarate aminotransferase, EC 2.6.1.120
   2-Oxoglutarate + beta-Alanine ⇌ L-Glutamate + 3-Oxopropanoate  (cytosol)
   Genes: NZ_CP042582_1_1344889_1346136 or NZ_CP042582_1_1463447_1464676 or NZ_CP042582_1_2664959_2666338 or NZ_CP042582_1_3052807_3054156 or NZ_CP042582_1_3054209_3055579 or NZ_CP042582_1_4076895_4078169 or NZ_CP042582_1_4176599_4177957 or NZ_CP042582_1_4968118_4969377

4-aminobutanoate degradation II
1. Succinate-semialdehyde:NADP+ oxidoreductase, EC 1.2.1.79
   H2O + NADP + 4-Oxobutanoate → 2 H+ + NADPH + Succinate  (cytosol)
   Genes: NZ_CP042582_1_1089426_1090826 or NZ_CP042582_1_1532200_1530821 or NZ_CP042582_1_1793949_1795343 or NZ_CP042582_1_1991488_1992942 or NZ_CP042582_1_2425901_2427379 or NZ_CP042582_1_2951513_2950020 or NZ_CP042582_1_2965782_2967065 or NZ_CP042582_1_3060313_3058838 or NZ_CP042582_1_4032041_4030596 or NZ_CP042582_1_4076537_4075089 or NZ_CP042582_1_4664084_4662636 or NZ_CP042582_1_5062143_5063585 or NZ_CP042582_1_5118414_5119880 or NZ_CP042582_1_5321976_5320555 or NZ_CP042582_1_5355824_5357293 or NZ_CP042582_1_714560_713142 or NZ_CP042582_1_716219_714801 or NZ_CP042582_1_722218_720725 or NZ_CP042582_1_957143_958567
2. beta-alanine:2-oxoglutarate aminotransferase, EC 2.6.1.120
   2-Oxoglutarate + beta-Alanine ⇌ L-Glutamate + 3-Oxopropanoate  (cytosol)
   Genes: NZ_CP042582_1_1344889_1346136 or NZ_CP042582_1_1463447_1464676 or NZ_CP042582_1_2664959_2666338 or NZ_CP042582_1_3052807_3054156 or NZ_CP042582_1_3054209_3055579 or NZ_CP042582_1_4076895_4078169 or NZ_CP042582_1_4176599_4177957 or NZ_CP042582_1_4968118_4969377

methanofuran biosynthesis
1. L-tyrosine carboxy-lyase (tyramine-forming), EC 4.1.1.28, 4.1.1.25
   H+ + L-Tyrosine → CO2 + Tyramine  (cytosol)
2. 3,4-Dihydroxy-L-phenylalanine carboxy-lyase, EC 4.1.1.28, 4.1.1.25
   H+ + L-Dopa → CO2 + Dopamine  (cytosol)

betaxanthin biosynthesis (via dopamine)
1. L-tyrosine carboxy-lyase (tyramine-forming), EC 4.1.1.28, 4.1.1.25
   H+ + L-Tyrosine → CO2 + Tyramine  (cytosol)
2. 3,4-Dihydroxy-L-phenylalanine carboxy-lyase, EC 4.1.1.28, 4.1.1.25
   H+ + L-Dopa → CO2 + Dopamine  (cytosol)

octopamine biosynthesis
1. L-tyrosine carboxy-lyase (tyramine-forming), EC 4.1.1.28, 4.1.1.25
   H+ + L-Tyrosine → CO2 + Tyramine  (cytosol)
2. 3,4-Dihydroxy-L-phenylalanine carboxy-lyase, EC 4.1.1.28, 4.1.1.25
   H+ + L-Dopa → CO2 + Dopamine  (cytosol)

L-dopa degradation II (bacterial)
1. L-tyrosine carboxy-lyase (tyramine-forming), EC 4.1.1.28, 4.1.1.25
   H+ + L-Tyrosine → CO2 + Tyramine  (cytosol)
2. 3,4-Dihydroxy-L-phenylalanine carboxy-lyase, EC 4.1.1.28, 4.1.1.25
   H+ + L-Dopa → CO2 + Dopamine  (cytosol)

jadomycin biosynthesis
1. Acetyl-CoA:carbon-dioxide ligase (ADP-forming), EC 6.4.1.2
   ATP + H2CO3 + Acetyl-CoA → Phosphate + H+ + ADP + Malonyl-CoA  (cytosol)
   Genes: (NZ_CP042582_1_2110113_2111642 or NZ_CP042582_1_2123568_2125187 or NZ_CP042582_1_4733786_4732839) and NZ_CP042582_1_224956_224081

2-aminoethylphosphonate degradation I
1. (2-Aminoethyl)phosphonate:pyruvate aminotransferase, EC 2.6.1.37
   Pyruvate + Ciliatine ⇌ L-Alanine + Phosphonoacetaldehyde  (cytosol)
   Genes: NZ_CP042582_1_1791478_1792596
2. 2-Phosphonoacetaldehyde phosphonohydrolase, EC 3.11.1.1
   H2O + Phosphonoacetaldehyde → Phosphate + H+ + Acetaldehyde  (cytosol)

glycine biosynthesis IV
1. L-threonine acetaldehyde-lyase (glycine-forming), EC 4.1.2.48, 4.1.2.5
   L-Threonine → Acetaldehyde + Glycine  (cytosol)
   Genes: NZ_CP042582_1_4347549_4346569
2. L-Allothreonine acetaldehyde-lyase, EC 4.1.2.48, 4.1.2.5
   L-Allothreonine ⇌ Acetaldehyde + Glycine  (cytosol)
   Genes: NZ_CP042582_1_4347549_4346569

L-threonine degradation IV
1. L-threonine acetaldehyde-lyase (glycine-forming), EC 4.1.2.48, 4.1.2.5
   L-Threonine → Acetaldehyde + Glycine  (cytosol)
   Genes: NZ_CP042582_1_4347549_4346569
2. L-Allothreonine acetaldehyde-lyase, EC 4.1.2.48, 4.1.2.5
   L-Allothreonine ⇌ Acetaldehyde + Glycine  (cytosol)
   Genes: NZ_CP042582_1_4347549_4346569

N-acetylglucosamine degradation I
1. D-glucosamine-6-phosphate aminohydrolase (ketol isomerizing), EC 3.5.99.6, 5.3.1.10
   H2O + D-Glucosamine phosphate → NH3 + D-fructose-6-phosphate  (cytosol)
2. D-glucosamine-6-phosphate aminohydrolase (ketol isomerizing), EC 3.5.99.6, 5.3.1.10
   H2O + D-Glucosamine phosphate → NH3 + 6-O-phosphonato-beta-D-fructofuranose  (cytosol)

chitin degradation I (archaea)
1. D-glucosamine-6-phosphate aminohydrolase (ketol isomerizing), EC 3.5.99.6, 5.3.1.10
   H2O + D-Glucosamine phosphate → NH3 + D-fructose-6-phosphate  (cytosol)
2. D-glucosamine-6-phosphate aminohydrolase (ketol isomerizing), EC 3.5.99.6, 5.3.1.10
   H2O + D-Glucosamine phosphate → NH3 + 6-O-phosphonato-beta-D-fructofuranose  (cytosol)

D-mannose degradation I
1. D-mannose-6-phosphate aldose-ketose-isomerase, EC 5.3.1.8
   D-mannose-6-phosphate ⇌ D-fructose-6-phosphate  (cytosol)
   Genes: NZ_CP042582_1_4174878_4176278
2. D-mannose-6-phosphate aldose-ketose-isomerase, EC 5.3.1.8
   D-mannose-6-phosphate ⇌ 6-O-phosphonato-beta-D-fructofuranose  (cytosol)
   Genes: NZ_CP042582_1_4174878_4176278

mannitol biosynthesis
1. D-mannose-6-phosphate aldose-ketose-isomerase, EC 5.3.1.8
   D-mannose-6-phosphate ⇌ D-fructose-6-phosphate  (cytosol)
   Genes: NZ_CP042582_1_4174878_4176278
2. D-mannose-6-phosphate aldose-ketose-isomerase, EC 5.3.1.8
   D-mannose-6-phosphate ⇌ 6-O-phosphonato-beta-D-fructofuranose  (cytosol)
   Genes: NZ_CP042582_1_4174878_4176278

urea degradation I
1. Urea:carbon-dioxide ligase (ADP-forming), EC 6.3.4.6, 3.5.1.45
   ATP + Urea + H2CO3 → Phosphate + H+ + ADP + Allophanate  (cytosol)
   Genes: NZ_CP042582_1_740348_739413
2. Urea carboxylase, EC 6.3.4.6, 3.5.1.45
   H2O + CO2 + ATP + Urea → Phosphate + 2 H+ + ADP + Allophanate  (cytosol)
   Genes: NZ_CP042582_1_740348_739413

L-cysteine degradation II
1. L-Cysteine hydrogen-sulfide-lyase (deaminating; pyruvate-forming), EC 4.4.1.1, 4.2.1.15
   H2O + L-Cysteine → H+ + Pyruvate + NH3 + H2S  (cytosol)
   Genes: NZ_CP042582_1_2001682_2000567 or NZ_CP042582_1_2053020_2051755 or NZ_CP042582_1_2345507_2344350 or NZ_CP042582_1_3045948_3047219 or NZ_CP042582_1_3414638_3413553 or NZ_CP042582_1_4412804_4411545 or NZ_CP042582_1_4787414_4786149 or NZ_CP042582_1_4916382_4915231

nitrate reduction II (assimilatory)
1. nitrite:NAD+ oxidoreductase, EC 1.7.1.1, 1.6.6.1
   H+ + NADH + Nitrate → H2O + Nitrite + NAD  (cytosol)
   Genes: NZ_CP042582_1_1116123_1117031 and NZ_CP042582_1_207996_205942
2. Ammonia:ferredoxin oxidoreductase, EC 1.7.7.1
   8 H+ + Nitrite + 6 Reducedferredoxin → 2 H2O + NH3 + 6 Oxidizedferredoxin  (cytosol)

nitroethane degradation
1. Nitroethane:oxygen oxidoreductase, EC 1.7.3.1
   H+ + H2O2 + Nitrite + Acetaldehyde ⇌ H2O + O2 + Nitroethane  (cytosol)

2-nitrobenzoate degradation II
1. Anthranilate,NADH:oxygen oxidoreductase (1,2-hydroxylating, deaminating, decarboxylating), EC 1.14.12.1
   3 H+ + O2 + NADH + Anthranilate → CO2 + NH3 + NAD + Catechol  (cytosol)
2. Anthranilate,NADPH:oxygen oxidoreductase (1,2-hydroxylating, deaminating, decarboxylating), EC 1.14.12.1
   3 H+ + O2 + NADPH + Anthranilate → CO2 + NH3 + NADP + Catechol  (cytosol)

anthranilate degradation I (aerobic)
1. Anthranilate,NADH:oxygen oxidoreductase (1,2-hydroxylating, deaminating, decarboxylating), EC 1.14.12.1
   3 H+ + O2 + NADH + Anthranilate → CO2 + NH3 + NAD + Catechol  (cytosol)
2. Anthranilate,NADPH:oxygen oxidoreductase (1,2-hydroxylating, deaminating, decarboxylating), EC 1.14.12.1
   3 H+ + O2 + NADPH + Anthranilate → CO2 + NH3 + NADP + Catechol  (cytosol)

3-oxoadipate degradation
1. Succinyl-CoA:acetyl-CoA C-acyltransferase, EC 2.3.1.9, 2.3.1.16
   CoA + 3-Oxoadipyl-CoA → Acetyl-CoA + Succinyl-CoA  (cytosol)
   Genes: NZ_CP042582_1_4502391_4503671 or NZ_CP042582_1_4973085_4971922

4-methylcatechol degradation (ortho cleavage)
1. Succinyl-CoA:acetyl-CoA C-acyltransferase, EC 2.3.1.9, 2.3.1.16
   CoA + 3-Oxoadipyl-CoA → Acetyl-CoA + Succinyl-CoA  (cytosol)
   Genes: NZ_CP042582_1_4502391_4503671 or NZ_CP042582_1_4973085_4971922

thiosulfate oxidation I (to tetrathionate)
1. hydrogen-sulfide:NADP+ oxidoreductase, EC 1.8.1.2
   3 H+ + 3 NADPH + Sulfite → 3 H2O + 3 NADP + H2S  (cytosol)

alginate biosynthesis I (algal)
1. GDP-D-mannose:NAD+ 6-oxidoreductase, EC 1.1.1.132
   H2O + 2 NAD + GDP-mannose ⇌ 3 H+ + 2 NADH + GDP-D-mannuronate  (cytosol)
   Genes: NZ_CP042582_1_370731_372041

alginate biosynthesis II (bacterial)
1. GDP-D-mannose:NAD+ 6-oxidoreductase, EC 1.1.1.132
   H2O + 2 NAD + GDP-mannose ⇌ 3 H+ + 2 NADH + GDP-D-mannuronate  (cytosol)
   Genes: NZ_CP042582_1_370731_372041

GDP-N-formyl-alpha-D-perosamine biosynthesis
1. GDP-mannose 4,6-hydro-lyase (GDP-4-dehydro-6-deoxy-D-mannose-forming), EC 4.2.1.47
   GDP-mannose → H2O + GDP-4-dehydro-D-rhamnose  (cytosol)
   Genes: NZ_CP042582_1_918857_919879

GDP-6-deoxy-D-talose biosynthesis
1. GDP-mannose 4,6-hydro-lyase (GDP-4-dehydro-6-deoxy-D-mannose-forming), EC 4.2.1.47
   GDP-mannose → H2O + GDP-4-dehydro-D-rhamnose  (cytosol)
   Genes: NZ_CP042582_1_918857_919879

GDP-D-perosamine biosynthesis
1. GDP-mannose 4,6-hydro-lyase (GDP-4-dehydro-6-deoxy-D-mannose-forming), EC 4.2.1.47
   GDP-mannose → H2O + GDP-4-dehydro-D-rhamnose  (cytosol)
   Genes: NZ_CP042582_1_918857_919879

GDP-L-colitose biosynthesis
1. GDP-mannose 4,6-hydro-lyase (GDP-4-dehydro-6-deoxy-D-mannose-forming), EC 4.2.1.47
   GDP-mannose → H2O + GDP-4-dehydro-D-rhamnose  (cytosol)
   Genes: NZ_CP042582_1_918857_919879

GDP-mycosamine biosynthesis
1. GDP-mannose 4,6-hydro-lyase (GDP-4-dehydro-6-deoxy-D-mannose-forming), EC 4.2.1.47
   GDP-mannose → H2O + GDP-4-dehydro-D-rhamnose  (cytosol)
   Genes: NZ_CP042582_1_918857_919879

PWY-8225
1. GDP-mannose 4,6-hydro-lyase (GDP-4-dehydro-6-deoxy-D-mannose-forming), EC 4.2.1.47
   GDP-mannose → H2O + GDP-4-dehydro-D-rhamnose  (cytosol)
   Genes: NZ_CP042582_1_918857_919879

L-ascorbate biosynthesis II (L-gulose pathway)
1. GDPmannose 3,5-epimerase, EC 5.1.3.18
   GDP-mannose ⇌ GDP-L-galactose  (cytosol)
2. rxn07487, EC 5.1.3.18
   GDP-mannose ⇌ GDP-L-gulose  (cytosol)

GDP-L-galactose biosynthesis
1. GDPmannose 3,5-epimerase, EC 5.1.3.18
   GDP-mannose ⇌ GDP-L-galactose  (cytosol)
2. rxn07487, EC 5.1.3.18
   GDP-mannose ⇌ GDP-L-gulose  (cytosol)

L-cysteine biosynthesis VIII (Thermococcus kodakarensis)
1. O3-acetyl-L-serine:hydrogen-sulfide 2-amino-2-carboxyethyltransferase, EC 2.5.1.47
   O-Acetyl-L-serine + H2S → Acetate + L-Cysteine  (cytosol)
   Genes: NZ_CP042582_1_5856663_5855740

L-cysteine biosynthesis IX (Trichomonas vaginalis)
1. O3-acetyl-L-serine:hydrogen-sulfide 2-amino-2-carboxyethyltransferase, EC 2.5.1.47
   O-Acetyl-L-serine + H2S → Acetate + L-Cysteine  (cytosol)
   Genes: NZ_CP042582_1_5856663_5855740

PWY3
1. L-cysteinylglycine dipeptidase, EC 3.4.11.1, 3.4.1.1
   H2O + Cys-Gly → Glycine + L-Cysteine  (cytosol)
   Genes: NZ_CP042582_1_1773851_1774990 or NZ_CP042582_1_3486496_3485138
2. rxn12003, EC 3.4.11.1, 3.4.1.1
   H2O + R-S-Cysteinylglycine ⇌ H+ + Glycine + R-S-Alanine  (cytosol)
   Genes: NZ_CP042582_1_1773851_1774990 or NZ_CP042582_1_3486496_3485138

PWY-8120
1. beta-alanine:2-oxoglutarate aminotransferase, EC 2.6.1.120
   2-Oxoglutarate + beta-Alanine ⇌ L-Glutamate + 3-Oxopropanoate  (cytosol)
   Genes: NZ_CP042582_1_1344889_1346136 or NZ_CP042582_1_1463447_1464676 or NZ_CP042582_1_2664959_2666338 or NZ_CP042582_1_3052807_3054156 or NZ_CP042582_1_3054209_3055579 or NZ_CP042582_1_4076895_4078169 or NZ_CP042582_1_4176599_4177957 or NZ_CP042582_1_4968118_4969377
2. 3-hydroxypropionate:NADP+ oxidoreductase, EC 1.1.1.298
   H+ + NADPH + 3-Oxopropanoate → NADP + Hydracrylic acid  (cytosol)

glycine biosynthesis I
1. 5,10-Methylenetetrahydrofolate:glycine hydroxymethyltransferase, EC 2.1.2.1
   H2O + Glycine + 5-10-Methylenetetrahydrofolate ⇌ L-Serine + Tetrahydrofolate  (cytosol)
   Genes: NZ_CP042582_1_3033557_3032289
2. 5,10-methylenetetrahydromethanopterin:glycine hydroxymethyltransferase, EC 2.1.2.1
   L-Serine + H4MPT → H2O + Glycine + 5,10-Methylenetetrahydromethanopterin  (cytosol)
   Genes: NZ_CP042582_1_3033557_3032289 Closed in the default model.

CDP-4-dehydro-3,6-dideoxy-D-glucose biosynthesis
1. CTP:alpha-D-glucose-1-phosphate cytidylyltransferase, EC 2.7.7.33
   Glucose-1-phosphate + CTP ⇌ PPi + CDP-glucose  (cytosol)
   Genes: NZ_CP042582_1_3893489_3894259
2. CDPglucose 4,6-hydro-lyase, EC 4.2.1.45
   CDP-glucose → H2O + CDP-4-dehydro-6-deoxy-D-glucose  (cytosol)
   Genes: NZ_CP042582_1_3894289_3895329

pyrimidine nucleobases salvage I
1. UMP:diphosphate phospho-alpha-D-ribosyltransferase, EC 2.4.2.9
   PRPP + Uracil → PPi + H+ + UMP  (cytosol)

anthranilate degradation III (anaerobic)
1. Anthranilate:CoA ligase (AMP-forming), EC 6.2.1.32
   ATP + CoA + Anthranilate → PPi + AMP + Anthranilyl-CoA  (cytosol)
2. N-Methylanthranilate:CoA ligase (AMP-forming), EC 6.2.1.32
   ATP + CoA + N-Methylanthranilate → PPi + AMP + N-Methylanthraniloyl-CoA  (cytosol)

2-heptyl-3-hydroxy-4(1H)-quinolone biosynthesis
1. Anthranilate:CoA ligase (AMP-forming), EC 6.2.1.32
   ATP + CoA + Anthranilate → PPi + AMP + Anthranilyl-CoA  (cytosol)
2. N-Methylanthranilate:CoA ligase (AMP-forming), EC 6.2.1.32
   ATP + CoA + N-Methylanthranilate → PPi + AMP + N-Methylanthraniloyl-CoA  (cytosol)

aurachin RE biosynthesis
1. Anthranilate:CoA ligase (AMP-forming), EC 6.2.1.32
   ATP + CoA + Anthranilate → PPi + AMP + Anthranilyl-CoA  (cytosol)
2. N-Methylanthranilate:CoA ligase (AMP-forming), EC 6.2.1.32
   ATP + CoA + N-Methylanthranilate → PPi + AMP + N-Methylanthraniloyl-CoA  (cytosol)

aurachin A, B, C and D biosynthesis
1. Anthranilate:CoA ligase (AMP-forming), EC 6.2.1.32
   ATP + CoA + Anthranilate → PPi + AMP + Anthranilyl-CoA  (cytosol)
2. N-Methylanthranilate:CoA ligase (AMP-forming), EC 6.2.1.32
   ATP + CoA + N-Methylanthranilate → PPi + AMP + N-Methylanthraniloyl-CoA  (cytosol)

acridone alkaloid biosynthesis
1. chorismate pyruvate-lyase (amino-accepting; anthranilate-forming), EC 4.1.3.27
   NH3 + Chorismate → H2O + H+ + Pyruvate + Anthranilate  (cytosol)
   Genes: NZ_CP042582_1_2546308_2547699 and NZ_CP042582_1_2550229_2550795
2. Chorismate pyruvate-lyase (amino-accepting), EC 4.1.3.27
   L-Glutamine + Chorismate → H+ + Pyruvate + L-Glutamate + Anthranilate  (cytosol)
   Genes: NZ_CP042582_1_2546308_2547699 and NZ_CP042582_1_2550229_2550795

glycerol degradation II
1. glycerol:NAD+ 2-oxidoreductase, EC 1.1.1.6
   NAD + Glycerol ⇌ H+ + NADH + Glycerone  (cytosol)
2. ATP:glycerone phosphotransferase, EC 2.7.1.29
   ATP + Glycerone → H+ + ADP + Glycerone-phosphate  (cytosol)

glycerol degradation V
1. glycerol:NAD+ 2-oxidoreductase, EC 1.1.1.6
   NAD + Glycerol ⇌ H+ + NADH + Glycerone  (cytosol)
2. Phosphoenolpyruvate:glycerone phosphotransferase, EC 2.7.1.121
   Phosphoenolpyruvate + Glycerone → Pyruvate + Glycerone-phosphate  (cytosol)
   Genes: NZ_CP042582_1_3386360_3387346

prenylated FMNH2 biosynthesis
1. ATP:choline phosphotransferase, EC 2.7.1.32
   Choline + ATP → H+ + ADP + Phosphocholine  (cytosol)
   Genes: NZ_CP042582_1_601914_600991

phosphatidylcholine biosynthesis I
1. ATP:choline phosphotransferase, EC 2.7.1.32
   Choline + ATP → H+ + ADP + Phosphocholine  (cytosol)
   Genes: NZ_CP042582_1_601914_600991

type IV lipoteichoic acid biosynthesis (S. pneumoniae)
1. ATP:choline phosphotransferase, EC 2.7.1.32
   Choline + ATP → H+ + ADP + Phosphocholine  (cytosol)
   Genes: NZ_CP042582_1_601914_600991

cell-surface glycoconjugate-linked phosphocholine biosynthesis
1. ATP:choline phosphotransferase, EC 2.7.1.32
   Choline + ATP → H+ + ADP + Phosphocholine  (cytosol)
   Genes: NZ_CP042582_1_601914_600991

phosphatidylcholine resynthesis via glycerophosphocholine
1. sn-Glycero-3-phosphocholine glycerophosphohydrolase, EC 3.1.4.2
   H2O + Glycerophosphocholine → H+ + Choline + Glycerol-3-phosphate  (cytosol)
   Genes: NZ_CP042582_1_4438080_4436335
2. sn-Glycero-3-phosphoethanolamine glycerophosphohydrolase, EC 3.1.4.2
   H2O + Glycerophosphoethanolamine → H+ + Glycerol-3-phosphate + Aminoethanol  (cytosol)
   Genes: NZ_CP042582_1_4438080_4436335

phospholipid remodeling (phosphatidylethanolamine, yeast)
1. sn-Glycero-3-phosphocholine glycerophosphohydrolase, EC 3.1.4.2
   H2O + Glycerophosphocholine → H+ + Choline + Glycerol-3-phosphate  (cytosol)
   Genes: NZ_CP042582_1_4438080_4436335
2. sn-Glycero-3-phosphoethanolamine glycerophosphohydrolase, EC 3.1.4.2
   H2O + Glycerophosphoethanolamine → H+ + Glycerol-3-phosphate + Aminoethanol  (cytosol)
   Genes: NZ_CP042582_1_4438080_4436335

PRPP biosynthesis
1. ATP:D-ribose-5-phosphate diphosphotransferase, EC 2.7.6.1
   ATP + ribose-5-phosphate → H+ + AMP + PRPP  (cytosol)
   Genes: NZ_CP042582_1_1051872_1050943
2. ATP:D-ribose-5-phosphate diphosphotransferase, EC 2.7.6.1
   ATP + alpha-D-Ribose 5-phosphate → H+ + AMP + PRPP  (cytosol)
   Genes: NZ_CP042582_1_1051872_1050943

2-deoxy-D-ribose degradation I
1. 2-deoxy-D-ribose-5-phosphate acetaldehyde-lyase (D-glyceraldehyde-3-phosphate-forming), EC 4.1.2.4
   deoxyribose-5-phosphate ⇌ Acetaldehyde + Glyceraldehyde3-phosphate  (cytosol)

pyrimidine ribonucleosides salvage II
1. Uridine ribohydrolase, EC 3.2.2.3
   H2O + Uridine ⇌ Uracil + D-Ribose  (cytosol)
   Genes: NZ_CP042582_1_1218534_1219409 or NZ_CP042582_1_2246308_2247234
2. Uridine ribohydrolase, EC 3.2.2.3
   H2O + Uridine ⇌ Uracil + beta-D-Ribofuranose  (cytosol)
   Genes: NZ_CP042582_1_1218534_1219409 or NZ_CP042582_1_2246308_2247234

canavanine biosynthesis
1. L-Citrulline:L-aspartate ligase (AMP-forming), EC 6.3.4.5
   ATP + Citrulline + L-Aspartate → PPi + 2 H+ + AMP + L-Argininosuccinate  (cytosol)
   Genes: NZ_CP042582_1_5455555_5454386
2. 2-(Nomega-L-arginino)succinate arginine-lyase (fumarate-forming), EC 4.3.2.1
   L-Argininosuccinate ⇌ Fumarate + L-Arginine  (cytosol)
   Genes: NZ_CP042582_1_4932541_4933878

nicotinate degradation II
1. maleamate amidohydrolase, EC 3.5.1.107
   H2O + Maleamate → NH3 + Maleate  (cytosol)
2. Maleate cis-trans-isomerase, EC 5.2.1.1
   Maleate ⇌ Fumarate  (cytosol)
   Genes: NZ_CP042582_1_5150744_5150004

L-arginine degradation IV (arginine decarboxylase/agmatine deiminase pathway)
1. Agmatine iminohydrolase, EC 3.5.3.12
   H2O + Agmatine → NH3 + N-Carbamoylputrescine  (cytosol)
   Genes: NZ_CP042582_1_3463958_3462954 or NZ_CP042582_1_558532_559518
2. N-Carbamoylputrescine amidohydrolase, EC 3.5.1.53
   H2O + 2 H+ + N-Carbamoylputrescine → CO2 + Putrescine + NH3  (cytosol)
   Genes: NZ_CP042582_1_1996579_1995722 or NZ_CP042582_1_557395_556553

putrescine biosynthesis II
1. Agmatine iminohydrolase, EC 3.5.3.12
   H2O + Agmatine → NH3 + N-Carbamoylputrescine  (cytosol)
   Genes: NZ_CP042582_1_3463958_3462954 or NZ_CP042582_1_558532_559518
2. N-Carbamoylputrescine amidohydrolase, EC 3.5.1.53
   H2O + 2 H+ + N-Carbamoylputrescine → CO2 + Putrescine + NH3  (cytosol)
   Genes: NZ_CP042582_1_1996579_1995722 or NZ_CP042582_1_557395_556553

L-arginine degradation III (arginine decarboxylase/agmatinase pathway)
1. Agmatine amidinohydrolase, EC 3.5.3.11
   H2O + Agmatine → Putrescine + Urea  (cytosol)
   Genes: NZ_CP042582_1_5176987_5176160